Polyprenyl Metabolism in Mycobacterium palustre DSM 44572
Subsystem of EMBL GEMs Mycobacterium palustre DSM 44572, a genome-scale metabolic model of Mycobacterium palustre DSM 44572. It holds 4 reactions and 1 gene.
The model file names no subsystems; reactions are grouped by the subsystem or pathway that their identifiers have in BiGG, VMH, KEGG or MetaCyc, so a group may be only a fragment of its pathway.

1. DCPDPS
   Farnesyl diphosphate + 7 Isopentenyl diphosphate -> 7 Diphosphate + (E,E,E,E,E,E,E,Z,Z) Decaprenyl diphosphate  (cytosol)

2. UDPDPS2
   Isopentenyl diphosphate + (E,E,E,E,E,E,E,Z,Z) Decaprenyl diphosphate -> Diphosphate + Undecaprenyl diphosphate  (cytosol)
   Genes: WP_085080002.1

3. Decaprenyl synthase (DPPS), EC 2.5.1.91
   Farnesyl diphosphate + 7 Isopentenyl diphosphate -> 7 Diphosphate + All trans Decaprenyl diphosphate  (cytosol)

4. Undecaprenyl-diphosphate synthase (UDPDPS)
   Isopentenyl diphosphate + All trans Decaprenyl diphosphate -> Diphosphate + Undecaprenyl diphosphate  (cytosol)
   Genes: WP_085080002.1